ternatin C3 biosynthesis

Organism: Kalanchoe fedtschenkoi
Source: KfedtschenkoiCyc enzyme list, placed on PMN pathways by enzyme name (computationally predicted pathway/genome database)

Steps:
1. ternatin C5 + 1-O-coumaroyl-β-D-glucose => ternatin C3 + D-glucopyranose (EC 2.3.1.-; RXN-14496)
   enzyme: delphinidin 3-(6\"-malonyl)glucoside-3',5'-diglucoside 6\"'-p-coumaroyltransferase, encoded by Kaladp0047s0032, Kaladp0058s0457

Genes (2): Kaladp0047s0032, Kaladp0058s0457

Identifier: PWY-7280
Pathway class: Anthocyanin Biosynthesis
Linked pathways: ternatin C5 -> ternatin C5 biosynthesis
Expected taxonomic range: Magnoliopsida
Expected taxonomic range: Magnoliopsida
References: PMID 12482461, 14568080, 8991946, 9834153, 20054474

Summary (from the reference record of this pathway):
Ternatins are a group of 15 polyacetylated delphinidin glucosides that confer blue color to the petals of butterfly pea (Clitoria ternatea). The general structure of ternatins consists of malonylated delphinidin 3,3',5'-triglucosides having 3',5'-side chains with alternating D-glucose and p-coumaric acid units of varying lengths [PMID 8991946] [PMID 12482461]. Ternatins are categorized into three major groups, the A, B and D series that are characterized by either two D-glucose attached to the 3' and 5' position of the B-ring (A-series), a D-glucose and an acylated (p-coumaric acid) glucose chain (B-series) or two acylated glucose units (D-series) affixed to this position [PMID 9834153]. The variation of flower color depends on the chemical composition of the involved anthocyanins [PMID 20054474]. The blue flower color of butterfly-pea changes to other hues, such as mauve and white because of the lack of ternatins that contain acylated glucose units and an overall decreased content of anthocyanins [PMID 14568080]. The simplest ternatin is ternatin C5 (see ternatin C5 biosynthesis), which is the starting point for the formation of more complex ternatins, such as ternatin C3 (this pathway) and the most complex ternatin A1 and its intermediates. Ternatin C3 is an intermediate towards the formation of ternatin A1 which is formed through a series of acylation and glucosylation steps, however, the actual sequence and corresponding enzymes of this pathway remain to be characterized. The enzyme catalyzing the acylation of ternatin C5 to form ternatin C3 has been purified and cloned from petals of Clitoria ternatea and shown to belong to the class of serine carboxypeptide like acyltransferases utilizing 1-O-(4-coumaroyl)-β-D-glucose as acyl donor.
